A KEGG organism pathway
Organism: Neisseria wadsworthii (Prokaryotes > Bacteria > Betaproteobacteria > Neisseria)
Projected from a reference pathway through KEGG orthologs, so not all of it need apply to this organism.

Reactions:
* di-trans,poly-cis-Undecaprenyl diphosphate => di-trans,poly-cis-Undecaprenyl phosphate. di-trans,poly-cis-Undecaprenyl diphosphate + H2O <=> di-trans,poly-cis-Undecaprenyl phosphate + Orthophosphate (R05627, EC 3.6.1.27). Catalysed by undecaprenyl-diphosphatase: H3L96_09410; undecaprenyl-diphosphatase: H3L96_10995.
* UDP-N-acetyl-alpha-D-glucosamine => UDP-2-acetamido-4-dehydro-2,6-dideoxyglucose. UDP-N-acetyl-alpha-D-glucosamine <=> UDP-2-acetamido-4-dehydro-2,6-dideoxyglucose + H2O (R10266, EC 4.2.1.135). Catalysed by UDP-N-acetylglucosamine 4,6-dehydratase: H3L96_07050.

Other genes on the map:
* H3L96_02800: CDP-glycerol glycerophosphotransferase family protein

Name of this pathway: Teichoic acid biosynthesis - Neisseria wadsworthii
KEGG pathway nwd00552
Class: Metabolism > Glycan biosynthesis and metabolism

Teichoic acids (TAs) are a class of cell surface glycopolymers found in the cell wall of Gram-positive bacteria. They are anionic polymers consisting of glycerol phosphate (GroP) or ribitol phosphate (RboP) repeat units linked by phosphodiester bonds. There are two types of teichoic acids: wall teichoic acid (WTA), which is attached to peptidoglycan by a disaccharide linkage unit, and lipoteichoic acid (LTA), which is attached to the plasma membrane by the Glc-DAG anchor. The repat units of both WTA and LTA may further be modified by glycosyl residues and/or D-alanine esters, generating structural variations.
